Phosphatidylglycerol biosynthesis in Ferriphaselus amnicola

Class: Phospholipid metabolism. Proteins placed by automatic annotation (unreviewed entries).

Sub-pathway: phosphatidylglycerol from CDP-diacylglycerol
Step 2 of 2: phosphatidylglycerophosphatase (EC 3.1.3.27). Genes: OYT1_ch0737 (A0A2Z6GA25)
  a 1,2-diacyl-sn-glycero-3-phospho-(1'-sn-glycero-3'-phosphate) + H2O = a 1,2-diacyl-sn-glycero-3-phospho-(1'-sn-glycerol) + phosphate [RHEA:33751]
